Organism: Alteribacillus bidgolensis. Proteins placed by automatic annotation (unreviewed entries).

Sub-pathway: L-alanine and anthranilate from L-kynurenine
Step 1 of 1: kynureninase (EC 3.7.1.3). Genes: kynU (SAMN05216352_11413, A0A1G8PAJ7)
  L-kynurenine + H2O = anthranilate + L-alanine + H(+) [RHEA:16813]
  3-hydroxy-L-kynurenine + H2O = 3-hydroxyanthranilate + L-alanine + H(+) [RHEA:25143]

Pathway: L-kynurenine degradation (amino-acid degradation) in Alteribacillus bidgolensis.
